Complex: Predicted complex RPL13A-RPS16B
Organism: Saccharomyces cerevisiae S288C
Complex Portal accession: CPX-27830

Components:
1. RPS16B (Small ribosomal subunit protein uS9B, UniProt P0CX52)
2. RPL13A (Large ribosomal subunit protein eL13A, UniProt Q12690)

Evidence: machine learning method evidence used in automatic assertion (ECO:0008004)